# Vesicle trafficking > post-Golgi trafficking > target membrane fusion > membrane fusion complexes > Qa-type SNARE components > SYP4-group component

Organism: Coffea canephora
Source: MapMan bin assignment (PLAZA 5.0)

Genes assigned to this bin (1):
- Cc02_g34600

Identifier: 22.3.5.1.1.4
Parent bin: Vesicle trafficking > post-Golgi trafficking > target membrane fusion > membrane fusion complexes > Qa-type SNARE components
